AGORA2 Bacteroides salanitronis DSM 18170: Aminosugar metabolism
Organism: Bacteroides salanitronis DSM 18170
11 reactions and 16 genes.

reaction | equation | compartment | EC | gene rule | PMID
AHEXASE3: Hexosaminidase | N,N-diacetylchitobiose + H2O <-> 2 N-acetyl-D-glucosamine | cytosol | 3.2.1.52 | BACSA_RS15170 | -
ACGAM2E: N-Acetylglucosamine 2-Epimerase | N-acetyl-D-glucosamine <-> N-acetyl-D-mannosamine | cytosol | 5.1.3.8 | BACSA_RS08545 | -
ACNAMS: N-acetylneuraminate synthase | N-acetyl-D-mannosamine + H2O + Phosphoenolpyruvate -> N-acetylneuraminate + phosphate | cytosol | 2.5.1.56, 4.1.3.19 | BACSA_RS17460 | -
CMPSAS: CMP Sialic Acid Synthase | N-acetylneuraminate + CTP -> CMP-N-acetyl-beta-neuraminate(2-) + Diphosphate | cytosol | 2.7.7.43 | BACSA_RS17465 | -
UAGDP: UDP-N-Acetylglucosamine Diphosphorylase | N-Acetyl-D-glucosamine 1-phosphate + H+ + UTP -> Diphosphate + UDP-N-acetyl-alpha-D-glucosamine(2-) | cytosol | 2.7.7.23 | - | -
UAG4E: UDP-N-Acetylglucosamine 4-Epimerase | UDP-N-acetyl-alpha-D-glucosamine(2-) <-> UDP-N-acetyl-D-galactosamine(2-) | cytosol | 5.1.3.7 | BACSA_RS06015 or BACSA_RS14135 | -
UAGAAT: UDP-N-acetylglucosamine acyltransferase | (R)-3-Hydroxytetradecanoyl-[acyl-carrier protein] + UDP-N-acetyl-alpha-D-glucosamine(2-) <-> acyl carrier protein + UDP-3-O-(3-hydroxytetradecanoyl)-N-acetylglucosamine | cytosol | 2.3.1.129 | BACSA_RS08195 or BACSA_RS17070 | -
UAGCVT_r: UDP-N-acetylglucosamine 1-carboxyvinyltransferase (EC 2.5.1.7) | Phosphoenolpyruvate + UDP-N-acetyl-alpha-D-glucosamine(2-) <-> phosphate + UDP-N-acetyl-3-O-(1-carboxyvinyl)-D-glucosamine | cytosol | 2.5.1.7 | BACSA_RS07280 | -
UDPGALM: UDPgalactopyranose mutase | UDP-D-galactose(2-) -> UDP-D-galacto-1,4-furanose | cytosol | 5.4.99.9 | BACSA_RS13260 or BACSA_RS06010 | -
G6PDA: Glucosamine-6-Phosphate Deaminase | D-Glucosamine 6-phosphate + H2O -> D-Fructose 6-phosphate + Ammonium | cytosol | 3.5.99.6 | BACSA_RS15175 or BACSA_RS19370 or BACSA_RS15180 | -
GF6PTA: Glutamine-Fructose-6-Phosphate Transaminase | D-Fructose 6-phosphate + L-glutamine -> D-Glucosamine 6-phosphate + L-glutamate | cytosol | 2.6.1.16 | BACSA_RS03495 or BACSA_RS15220 | -